# Butanoate metabolism - Leuconostoc garlicum
KEGG pathway lgc00650
Organism: Leuconostoc garlicum (Prokaryotes > Bacteria > Bacilli > Leuconostoc)
Derived from the reference map by orthology, which does not show that the pathway is active here.
Class: Metabolism > Carbohydrate metabolism

Reactions
  Acetoacetyl-CoA + Acetyl-CoA => (S)-3-Hydroxy-3-methylglutaryl-CoA. (S)-3-Hydroxy-3-methylglutaryl-CoA + CoA <=> Acetyl-CoA + H2O + Acetoacetyl-CoA (R01978, EC 2.3.3.10). Catalysed by hydroxymethylglutaryl-CoA synthase: A9176_07265.
  Pyruvate => (S)-2-Acetolactate. (S)-2-Acetolactate + CO2 <=> 2 Pyruvate (R00226, EC 2.2.1.6). Catalysed by acetolactate synthase I/II/III large subunit: A9176_04390.
  (S)-2-Acetolactate => (R)-Acetoin. (S)-2-Acetolactate <=> (R)-Acetoin + CO2 (R02948, EC 4.1.1.5). Catalysed by acetolactate decarboxylase: A9176_04670.
  (R)-Acetoin <=> (R,R)-Butane-2,3-diol. (R,R)-Butane-2,3-diol + NAD+ <=> (R)-Acetoin + NADH + H+ (R02946, EC 1.1.1.4). Catalysed by (R,R)-butanediol dehydrogenase / meso-butanediol dehydrogenase / diacetyl reductase: A9176_06330; meso-butanediol dehydrogenase / (S,S)-butanediol dehydrogenase / diacetyl reductase: A9176_02140.
  Diacetyl => (R)-Acetoin. (R)-Acetoin + NAD+ <=> Diacetyl + NADH + H+ (R02855, EC 1.1.1.303). Catalysed by (R,R)-butanediol dehydrogenase / meso-butanediol dehydrogenase / diacetyl reductase: A9176_06330; meso-butanediol dehydrogenase / (S,S)-butanediol dehydrogenase / diacetyl reductase: A9176_02140.
  Diacetyl => (S)-Acetoin. Diacetyl + NADH + H+ <=> (S)-Acetoin + NAD+ (R09078, EC 1.1.1.304). Catalysed by meso-butanediol dehydrogenase / (S,S)-butanediol dehydrogenase / diacetyl reductase: A9176_02140.
  (S)-Acetoin <=> (S,S)-Butane-2,3-diol. (S,S)-Butane-2,3-diol + NAD+ <=> (S)-Acetoin + NADH + H+ (R03707, EC 1.1.1.76). Catalysed by meso-butanediol dehydrogenase / (S,S)-butanediol dehydrogenase / diacetyl reductase: A9176_02140.
  Butanal => Butanoyl-CoA. Butanal + CoA + NAD+ <=> Butanoyl-CoA + NADH + H+ (R01172, EC 1.2.1.10). Catalysed by acetaldehyde dehydrogenase / alcohol dehydrogenase: A9176_02125.
  meso-2,3-Butanediol <=> (S)-Acetoin. meso-2,3-Butanediol + NAD+ <=> (S)-Acetoin + NADH + H+ (R10504, EC 1.1.1.-). Catalysed by (R,R)-butanediol dehydrogenase / meso-butanediol dehydrogenase / diacetyl reductase: A9176_06330.
  meso-2,3-Butanediol <=> (R)-Acetoin. meso-2,3-Butanediol + NAD+ <=> (R)-Acetoin + NADH + H+ (R10505, EC 1.1.1.-). Catalysed by meso-butanediol dehydrogenase / (S,S)-butanediol dehydrogenase / diacetyl reductase: A9176_02140.

Compounds on the reference map, across all species
Pyruvate; Acetyl-CoA; L-Glutamate; 2-Oxoglutarate; Succinate; Succinyl-CoA; Fumarate; Butanoyl-CoA; Acetoacetate; Succinate semialdehyde; Butanoic acid; Acetoacetyl-CoA; 4-Aminobutanoate; (S)-3-Hydroxy-3-methylglutaryl-CoA; (R)-Malate; Diacetyl; (R)-Acetoin; Crotonoyl-CoA; 4-Hydroxybutanoic acid; (R)-3-Hydroxybutanoate; (S)-3-Hydroxybutanoyl-CoA; Maleic acid; Butanal; (S)-Acetoin; Vinylacetyl-CoA; Glutaconyl-1-CoA; Butanoylphosphate; 2-Hydroxyglutarate; (R,R)-Butane-2,3-diol; (S,S)-Butane-2,3-diol; 2-Hydroxyglutaryl-CoA; (R)-3-Hydroxybutanoyl-CoA; (R)-3-((R)-3-Hydroxybutanoyloxy)butanoate; (S)-2-Acetolactate; 1-Butanol; Poly-beta-hydroxybutyrate; 3-Butynoate; 3-Butyn-1-al; 3-Butyn-1-ol; 4-Hydroxybutyryl-CoA; meso-2,3-Butanediol; Butane

Related pathways
  Glycolysis / Gluconeogenesis; Citrate cycle (TCA cycle); Alanine, aspartate and glutamate metabolism; Arginine and proline metabolism; Pyruvate metabolism; Vitamin B6 metabolism
